Pathway: Glycosylphosphatidylinositol (GPI)-anchor biosynthesis - Gambusia affinis (western mosquitofish)
KEGG pathway gaf00563
Organism: Gambusia affinis (western mosquitofish) (Eukaryotes > Animals > Fishes > other Teleostei)
Genes are placed on KEGG's reference pathway by orthology. The organism may not use every step.
Class: Metabolism > Glycan biosynthesis and metabolism

Cell surface proteins can be attached to the cell membrane via the glycolipid structure called glycosylphosphatidylinositol (GPI) anchor. Hundreds of GPI-anchored proteins have been identified in many eukaryotes ranging from protozoa and fungi to mammals. All protein-linked GPI anchors share a common core structure, characterized by the substructure Man (a1-4) GlcN (a1-6) myo-inositol-1P-lipid. Biosynthesis of GPI anchors proceeds in three stages: (i) preassembly of a GPI precursor in the ER membrane, (ii) attachment of the GPI to the C-terminus of a newly synthesized protein in the lumen of the ER, and (iii) lipid remodeling and/or carbohydrate side-chain modifications in the ER and the Golgi. Defects of GPI anchor biosynthesis gene result in a genetic disorder, paroxysmal nocturnal hemoglobinuria.

## GPI-anchor biosynthesis, core oligosaccharide (module M00065, complete in this genome)
(1) 1-Phosphatidyl-D-myo-inositol => (GlcNAc)1 (Ino-P)1. UDP-N-acetyl-D-glucosamine + 1-Phosphatidyl-D-myo-inositol <=> UDP + G00143 (R05916, EC 2.4.1.198). Catalysed by phosphatidylinositol N-acetylglucosaminyltransferase subunit A: piga (122839398); phosphatidylinositol N-acetylglucosaminyltransferase subunit H: pigh (122824937); phosphatidylinositol N-acetylglucosaminyltransferase subunit C: pigc (122839198); phosphatidylinositol N-acetylglucosaminyltransferase subunit Q: pigq (122821652); phosphatidylinositol N-acetylglucosaminyltransferase subunit P: pigp (122823608); dolichol phosphate-mannose biosynthesis regulatory protein: dpm2 (122847237); phosphatidylinositol N-acetylglucosaminyltransferase subunit Y: 122835423.
(2) (GlcNAc)1 (Ino-P)1 => (GlcN)1 (Ino-P)1. G00143 + H2O <=> G00144 + Acetate (R05917, EC 3.5.1.89). Catalysed by N-acetylglucosaminylphosphatidylinositol deacetylase: pigl (122845201).
(3) (GlcN)1 (Ino-P)1 => (GlcN)1 (Ino(acyl)-P)1. G00144 + Palmitoyl-CoA <=> G00145 + CoA (R05918, EC 2.3.-.-). Catalysed by glucosaminylphosphatidylinositol acyltransferase: pigw (122845221).
(4) (GlcN)1 (Ino(acyl)-P)1 => (GlcN)1 (Ino(acyl)-P)1 (Man)1. Dolichyl phosphate D-mannose + G00145 <=> Dolichyl phosphate + G00146 (R05919, EC 2.4.1.-). Catalysed by GPI mannosyltransferase 1 subunit M: pigm (122824261); GPI mannosyltransferase 1 subunit X: pigx (122838970).
(5) (GlcN)1 (Ino(acyl)-P)1 (Man)1 <=> (GlcN)1 (Ino(acyl)-P)1 (Man)2. G00146 + Dolichyl phosphate D-mannose <=> G13128 + Dolichyl phosphate (R12350, EC 2.4.1.-). Catalysed by GPI mannosyltransferase 2: pigv (122830801).
(6) (GlcN)1 (Ino(acyl)-P)1 (Man)2 <=> (GlcN)1 (Ino(acyl)-P)1 (Man)2 (EtN)1 (P)1. G13128 + Phosphatidylethanolamine <=> G00148 + 1,2-Diacyl-sn-glycerol (R12351, EC 2.7.-.-). Catalysed by GPI ethanolamine phosphate transferase 1: pign (122824542).
(7) (GlcN)1 (Ino(acyl)-P)1 (Man)2 (EtN)1 (P)1 => (GlcN)1 (Ino(acyl)-P)1 (Man)3 (EtN)1 (P)1. Dolichyl phosphate D-mannose + G00148 <=> Dolichyl phosphate + G00149 (R05922, EC 2.4.1.-). Catalysed by GPI mannosyltransferase 3: pigb (122843495).
(8) (GlcN)1 (Ino(acyl)-P)1 (Man)3 (EtN)1 (P)1 => (GlcN)1 (Ino(acyl)-P)1 (Man)3 (EtN)2 (P)2. Phosphatidylethanolamine + G00149 <=> 1,2-Diacyl-sn-glycerol + G13044 (R08107, EC 2.7.-.-). Catalysed by GPI ethanolamine phosphate transferase 2/3 subunit F: pigf (122823812); GPI ethanolamine phosphate transferase 3 subunit O: pigo (122846982).
(9) (GlcN)1 (Ino(acyl)-P)1 (Man)3 (EtN)2 (P)2 => (GlcN)1 (Ino(acyl)-P)1 (Man)3 (EtN)3 (P)3. Phosphatidylethanolamine + G13044 <=> 1,2-Diacyl-sn-glycerol + G13152 (R12702, EC 2.7.-.-). Catalysed by GPI ethanolamine phosphate transferase 2/3 subunit F: pigf; ethanolamine phosphate transferase 2 subunit G: pigg (122837221).

## GPI-anchor remodeling (module M00983, complete in this genome)
(1) C22970 => C22971. C22970 + H2O <=> C22971 + Hexadecanoic acid (R13398, EC 3.-.-.-). Catalysed by GPI inositol-deacylase: pgap1 (122840479).
(2) C22971 => C22963. C22971 + H2O <=> C22963 + Ethanolamine phosphate (R13399, EC 3.1.-.-). Catalysed by ethanolamine phosphate phosphodiesterase: mppe1 (122841376).
(3) C22963 => C22964. C22963 + H2O <=> C22964 + Unsaturated fatty acid (R13394, EC 3.1.1.-). Catalysed by post-GPI attachment to proteins factor 3: pgap3 (122823550).
(4) C22964 => C22965. C22964 + Stearoyl-CoA <=> C22965 + CoA (R13396, EC 2.3.1.-). Catalysed by post-GPI attachment to proteins factor 2: 122833058, pgap2 (122845443).

## Further reactions
* (GlcN)1 (Ino(acyl)-P)1 (Man)4 (EtN)1 (P)1 + Phosphatidylethanolamine => (GlcN)1 (Ino(acyl)-P)1 (Man)4 (EtN)2 (P)2. Phosphatidylethanolamine + G00140 <=> 1,2-Diacyl-sn-glycerol + G00141 (R05923, EC 2.7.-.-). Catalysed by GPI ethanolamine phosphate transferase 2/3 subunit F: pigf; GPI ethanolamine phosphate transferase 3 subunit O: pigo.
* (GlcN)1 (Ino(acyl)-P)1 (Man)4 (EtN)2 (P)2 + Phosphatidylethanolamine => (GlcN)1 (Ino(acyl)-P)1 (Man)4 (EtN)3 (P)3. Phosphatidylethanolamine + G00141 <=> 1,2-Diacyl-sn-glycerol + G00151 (R05924, EC 2.7.-.-). Catalysed by GPI ethanolamine phosphate transferase 2/3 subunit F: pigf; ethanolamine phosphate transferase 2 subunit G: pigg.
* C22972 => Hexadecanoic acid + C22966. C22972 + H2O <=> C22966 + Hexadecanoic acid (R12687, EC 3.-.-.-). Catalysed by GPI inositol-deacylase: pgap1.

## Other genes on the map
* gpaa1 (122841252): glycosylphosphatidylinositol anchor attachment 1 protein isoform X1 [K05289]
* pigk (122840891): GPI-anchor transamidase [K05290]
* pigs (122844397): GPI transamidase component PIG-S [K05291]
* pigt (122836095): GPI transamidase component PIG-T [K05292]
* pigu (122834660): phosphatidylinositol glycan anchor biosynthesis class U protein [K05293]

## Compounds on the reference map, across all species
Palmitoyl-CoA; Ethanolamine phosphate; Phosphatidylethanolamine; 1-Phosphatidyl-D-myo-inositol; (GlcNAc)1 (Ino-P)1; (GlcN)1 (Ino-P)1; (GlcN)1 (Ino(acyl)-P)1; (GlcN)1 (Ino(acyl)-P)1 (Man)1; (GlcN)1 (Ino(acyl)-P)1 (Man)2 (EtN)1 (P)1; (GlcN)1 (Ino(acyl)-P)1 (Man)3 (EtN)1 (P)1; UDP-N-acetyl-D-glucosamine; Dolichyl phosphate D-mannose; 6-(alpha-D-glucosaminyl)-1D-myo-inositol; (GlcN)1 (Ino(acyl)-P)1 (Man)3 (EtN)2 (P)2; (GlcN)1 (Man)3 (EtN)2 (P)2 (protein)1 (Ino-P)1; (GlcN)1 (Ino(acyl)-P)1 (Man)2; (GlcN)1 (Ino(acyl)-P)1 (Man)3 (EtN)3 (P)3 (protein)1; (GlcN)1 (Man)3 (EtN)3 (P)3 (protein)1 (Ino-P)1; (GlcN)1 (Ino(acyl)-P)1 (Man)3 (EtN)3 (P)3

## Modules complete in this genome
* GPI-anchor biosynthesis, core oligosaccharide (M00065)
* GPI-anchor remodeling (M00983)

## Related pathways
* N-Glycan biosynthesis; Glycerophospholipid metabolism
